Riboflavin biosynthesis in Clostridium novyi NT

Class: Cofactor biosynthesis. Proteins placed by automatic annotation (unreviewed entries).

Sub-pathway: 5-amino-6-(D-ribitylamino)uracil from GTP
Step 2 of 4: diaminohydroxyphosphoribosylaminopyrimidine deaminase (EC 3.5.4.26); 5-amino-6-(5-phosphoribosylamino)uracil reductase (EC 1.1.1.193). Genes: ribD (NT01CX_0715, A0Q3H9)
  2,5-diamino-6-hydroxy-4-(5-phosphoribosylamino)-pyrimidine + H2O + H(+) = 5-amino-6-(5-phospho-D-ribosylamino)uracil + NH4(+) [RHEA:21868]
  5-amino-6-(5-phospho-D-ribitylamino)uracil + NADP(+) = 5-amino-6-(5-phospho-D-ribosylamino)uracil + NADPH + H(+) [RHEA:17845]
